# Carbohydrate metabolism > nucleotide sugar biosynthesis > GDP-L-fucose biosynthesis > salvage biosynthesis > bifunctional L-fucokinase and GDP-L-fucose pyrophosphorylase

Organism: Eragrostis curvula
Source: MapMan bin assignment (PLAZA 5.0)

Genes assigned to this bin (1):
- EJB05_08262

Identifier: 3.13.2.2.1
Parent bin: Carbohydrate metabolism > nucleotide sugar biosynthesis > GDP-L-fucose biosynthesis > salvage biosynthesis
